Hydrogen sulfide biosynthesis in Allolucifera butyrica

Class: Sulfur metabolism. Proteins placed by automatic annotation (unreviewed entries).

Sub-pathway: sulfite from sulfate
Step 1 of 3: sulfate adenylyltransferase (EC 2.7.7.4); adenylyl-sulfate kinase (EC 2.7.1.25). Genes: cysC (LUCI_4266, A0A498RDR7)
  sulfate + ATP + H(+) = adenosine 5'-phosphosulfate + diphosphate [RHEA:18133]
  adenosine 5'-phosphosulfate + ATP = 3'-phosphoadenylyl sulfate + ADP + H(+) [RHEA:24152]
